Plant polysaccharide degradation in Facklamia hominis ACS 120 V Sch10
Subsystem of AGORA2 Facklamia hominis ACS 120 V Sch10, a genome-scale metabolic model of Facklamia hominis ACS 120 V Sch10, version 2.01. It holds 3 reactions and 1 gene.

1. a-galactosidase (melibiose), EC 3.2.1.22
   H2O + Melibiose → D-Galactose + D-glucose  (cytosol)
   Genes: HMPREF9260_RS06260

2. a-galactosidase (stachyose), EC 3.2.1.22
   H2O + Stachyose ⇌ D-Galactose + Raffinose  (cytosol)
   Genes: HMPREF9260_RS06260

3. Raffinose galactohydrolase, EC 3.2.1.22
   H2O + Raffinose → D-Galactose + Sucrose  (cytosol)
   Genes: HMPREF9260_RS06260